# Protein biosynthesis > ribosome biogenesis > large ribosomal subunit (LSU) > LSU proteome > component RPL38

Organism: Selaginella moellendorffii
Source: MapMan bin assignment (PLAZA 5.0)

Genes assigned to this bin (1):
- SMO367G0857

Identifier: 17.1.2.1.41
Parent bin: Protein biosynthesis > ribosome biogenesis > large ribosomal subunit (LSU) > LSU proteome
